LPS O-antigen biosynthesis in Fluoribacter dumoffii

Class: Bacterial outer membrane biogenesis. Proteins placed by automatic annotation (unreviewed entries).

Member: dTDP-4-dehydrorhamnose reductase (EC 1.1.1.133). Genes: rmlD_1 (NCTC11370_00178, A0A377G5W1)
  dTDP-beta-L-rhamnose + NADP(+) = dTDP-4-dehydro-beta-L-rhamnose + NADPH + H(+) [RHEA:21796]
